L-arabinose degradation via L-ribulose in Xylanimonas ulmi

Class: Carbohydrate degradation. Proteins placed by automatic annotation (unreviewed entries).

Sub-pathway: D-xylulose 5-phosphate from L-arabinose (bacterial route)
Step 1 of 3: L-arabinose isomerase (EC 5.3.1.4). Genes: araA (EV386_3374, A0A4Q7M7E1)
  beta-L-arabinopyranose = L-ribulose [RHEA:14821]
